One subsystem of Path2Models BMID000000141814, a genome-scale metabolic model of Trypanosoma brucei brucei (strain 927/4 GUTat10.1): 1 reaction and 2 genes.
The model assigns no subsystems; reactions are grouped by the KEGG pathway of their KEGG reaction, so a group may be only a fragment of its pathway. Arrows are two-way because the pipeline did not curate directions.

1. ATP:D-glucose 6-phosphotransferase, EC 2.7.1.1, 2.7.1.2
   H(+) + beta-D-glucose 6-phosphate(2-) + ADP <-> ATP + D-glucopyranose  (intracellular)
   Genes: Tb10_70_5800 or Tb10_70_5820

Subsystem: Butirosin and neomycin biosynthesis